UDP-alpha-D-xylose biosynthesis in Streptosporangium saharense

Class: Nucleotide-sugar biosynthesis. Proteins placed by automatic annotation (unreviewed entries).

Other members. Genes: FHS44_004347 (A0A7W7QPJ8), FHS44_006073 (A0A7W7QSG7), FHS44_006154 (A0A7W7VQS2)
